# Protein export - Treponema succinifaciens
KEGG pathway tsu03060
Organism: Treponema succinifaciens (Prokaryotes > Bacteria > Spirochaetota > Treponema)
Projected from a reference pathway through KEGG orthologs, so not all of it need apply to this organism.
Class: Genetic Information Processing > Folding, sorting and degradation

The protein export is the active transport of proteins from the cytoplasm to the exterior of the cell, or to the periplasmic compartment in Gram-negative bacteria. The sec dependent pathway is the general protein export system that transports newly synthesized proteins into or across the cell membrane. The translocation channel is formed from a conserved trimeric membrane protein complex, called the Sec61/SecY complex. The twin-arginine translocation (Tat) pathway is another protein transport system that transports folded proteins in bacteria, archaea, and chloroplasts. Many Tat systems comprise three functionally different membrane proteins, TatA, TatB, and TatC, but TatA and TatE seem to have overlapping functions, with TatA having by far the more important role.

Genes
* Tresu_2435: preprotein translocase, SecY subunit [K03076]
* Tresu_2467: preprotein translocase, SecE subunit [K03073]
* Tresu_1628: preprotein translocase, SecG subunit [K03075]
* Tresu_0904: protein-export membrane protein SecD [K03072]
* Tresu_0905: protein-export membrane protein SecF [K03074]
* Tresu_0903: preprotein translocase, YajC subunit [K03210]
* Tresu_0007: Membrane protein oxaA [K03217]
* Tresu_1584: Protein translocase subunit secA [K03070; EC 7.4.2.8]
* Tresu_0412: signal recognition particle protein [K03106; EC 3.6.5.4]
* Tresu_R0056: RNA component of signal recognition particle [K01983]
* Tresu_2124: signal recognition particle-docking protein FtsY [K03110]
* Tresu_0374: signal peptidase I [K03100; EC 3.4.21.89]
* Tresu_1148: hypothetical protein [K03100; EC 3.4.21.89]
* Tresu_1565: Peptidase S24/S26A/S26B, conserved region [K03100; EC 3.4.21.89]
* Tresu_2515: Lipoprotein signal peptidase [K03101; EC 3.4.23.36]
